Organism: Cenchrus purpureus
Source: MapMan bin assignment (PLAZA 5.0)

Genes assigned to this bin (17):
GWHGAORA015250, GWHGAORA049831, GWHGAORA037721, GWHGAORA015251, GWHGAORA037717, GWHGAORA002975, GWHGAORA015249, GWHGAORA058241, GWHGAORA037720, GWHGAORA037725, GWHGAORA002741, GWHGAORA058275, GWHGAORA002743, GWHGAORA058242, GWHGAORA006035, GWHGAORA005846, GWHGAORA037722

MapMan bin: Protein biosynthesis > translation elongation > eEF1 aminoacyl-tRNA binding factor activity > aminoacyl-tRNA binding factor (eEF1A)
Identifier: 17.5.1.1
Parent bin: Protein biosynthesis > translation elongation > eEF1 aminoacyl-tRNA binding factor activity
